Organism: Kockovaella imperatae. Proteins placed by automatic annotation (unreviewed entries).

Sub-pathway: acetoacetate from (S)-3-hydroxy-3-methylglutaryl-CoA
Step 1 of 1: hydroxymethylglutaryl-CoA lyase (EC 4.1.3.4). Genes: BD324DRAFT_632887 (A0A1Y1UBR0)
  (3S)-3-hydroxy-3-methylglutaryl-CoA = acetoacetate + acetyl-CoA [RHEA:24404]

Pathway: (S)-3-hydroxy-3-methylglutaryl-CoA degradation (metabolic intermediate metabolism) in Kockovaella imperatae.
